Carbohydrate-active enzymes of one genome, by CAZy family (locus or protein name [GenBank protein]).
Glycoside Hydrolases (GH) in 26 proteins; GlycosylTransferases (GT) in 25 proteins; Carbohydrate Esterases (CE) in 2 proteins; Carbohydrate-Binding Modules (CBM) in 9 proteins

GH1 (4): ACF3NG_03275 (LacG) [XJS11269.1]; ACF3NG_09940 (fragment) [XJS10440.1]; ACF3NG_10360 [XJS10517.1]; ACF3NG_01990 [XJS11058.1]
GH3 (3): ACF3NG_06000 [XJS09700.1]; ACF3NG_07825 [XJS10042.1]; ACF3NG_06555 [XJS09803.1]
GH4 (3): ACF3NG_02155 [XJS11091.1]; ACF3NG_09950 [XJS10442.1]; ACF3NG_09930 [XJS10439.1]
GH13 (7): ACF3NG_08350 [XJS10143.1]; ACF3NG_07770 (GlgB) [XJS10031.1]; ACF3NG_11190 (TreC) [XJS10660.1]; ACF3NG_10970 [XJS10617.1]; ACF3NG_07910 (fragment) [XJS11767.1]; ACF3NG_07905 (fragment) [XJS10056.1]; ACF3NG_08010 (fragment) [XJS10076.1]
GH32 (1): ACF3NG_00880 [XJS10852.1]
GH73 (2): ACF3NG_08200 [XJS10113.1]; ACF3NG_06715 [XJS09833.1]
GH73+CBM50+CBM50+CBM50+CBM50 (1): ACF3NG_04435 [XJS11461.1]
GH77 (1): ACF3NG_07815 (MalQ) [XJS10040.1]
GH170 (1): ACF3NG_06580 [XJS09808.1]
GHnc (1): ACF3NG_01575 [XJS10981.1]
GT1 (1): ACF3NG_11070 [XJS10636.1]
GT2 (4): ACF3NG_08735 [XJS10211.1]; ACF3NG_09680 [XJS10392.1]; ACF3NG_08030 [XJS10080.1]; ACF3NG_01650 [XJS10996.1]
GT4 (10): ACF3NG_08245 [XJS10122.1]; ACF3NG_08130 [XJS10100.1]; ACF3NG_03745 (fragment) [XJS11358.1]; ACF3NG_01715 [XJS11009.1]; ACF3NG_01700 [XJS11006.1]; ACF3NG_01725 [XJS11011.1]; ACF3NG_03750 (fragment) [XJS11359.1]; ACF3NG_08085 [XJS10091.1]; ACF3NG_08050 [XJS10084.1]; ACF3NG_01630 [XJS10992.1]
GT5 (1): ACF3NG_07755 (GlgA) [XJS10030.1]
GT8 (1): ACF3NG_11155 [XJS10653.1]
GT28 (1): ACF3NG_07255 (MurG) [XJS09938.1]
GT35 (1): ACF3NG_07820 [XJS10041.1]
GT51 (3): ACF3NG_04585 [XJS11491.1]; ACF3NG_05175 [XJS11597.1]; ACF3NG_07750 [XJS10029.1]
GT119 (2): ACF3NG_06340 [XJS09764.1]; ACF3NG_04170 [XJS11436.1]
GTnc (1): ACF3NG_01640 [XJS10994.1]
CE4 (2): ACF3NG_09735 [XJS10403.1]; ACF3NG_09290 [XJS10317.1]
CBM48 (1): ACF3NG_07965 (fragment) [XJS10067.1]
CBM48+GH13 (2): ACF3NG_07960 (PulA) (fragment) [XJS10066.1]; ACF3NG_08015 (fragment) [XJS10077.1]
CBM50 (3): ACF3NG_02590 [XJS11149.1]; ACF3NG_05095 [XJS11581.1]; ACF3NG_03155 [XJS11246.1]
CBM50+CBM50+CBM50 (1): ACF3NG_00075 [XJS10709.1]
CBM50+CBM50+CBM50+CBM50+CBM50+CBM50+CBM50 (1): ACF3NG_02050 [XJS11070.1]

This is Aerococcaceae bacterium WGS1372.